Homologous recombination - Dinoroseobacter shibae
KEGG pathway dsh03440
Organism: Dinoroseobacter shibae (Prokaryotes > Bacteria > Alphaproteobacteria > Dinoroseobacter)
Projected from a reference pathway through KEGG orthologs, so not all of it need apply to this organism.
Class: Genetic Information Processing > Replication and repair

Homologous recombination (HR) is essential for the accurate repair of DNA double-strand breaks (DSBs), potentially lethal lesions. HR takes place in the late S-G2 phase of the cell cycle and involves the generation of a single-stranded region of DNA, followed by strand invasion, formation of a Holliday junction, DNA synthesis using the intact strand as a template, branch migration and resolution. It is investigated that RecA/Rad51 family proteins play a central role. The breast cancer susceptibility protein Brca2 and the RecQ helicase BLM (Bloom syndrome mutated) are tumor suppressors that maintain genome integrity, at least in part, through HR.

## Genes
- recJ (Dshi_2275): single-stranded-DNA-specific exonuclease [K07462; EC 3.1.-.-]
- ssb (Dshi_1606): single stranded DNA-binding protein [K03111]
- recF (Dshi_3375): DNA replication and repair protein RecF [K03629]
- recO (Dshi_0203): DNA repair protein RecO [K03584]
- recR (Dshi_0648): recombination protein RecR [K06187]
- recA (Dshi_1643): bacterial DNA recombination [K03553]
- polA (Dshi_2909): DNA polymerase I [K02335; EC 2.7.7.7]
- rufA (Dshi_1104): holliday junction DNA helicase RuvA [K03550]
- rufB (Dshi_1105): holliday junction DNA helicase RuvB [K03551; EC 5.6.2.4]
- rufC (Dshi_1103): crossover junction endodeoxyribonuclease RuvC [K01159; EC 3.1.21.10]
- recG (Dshi_1510): ATP-dependent DNA helicase [K03655; EC 5.6.2.4]
- dnaE2 (Dshi_2957): DNA polymerase III subunit alpha [K02337; EC 2.7.7.7]
- dnaE1 (Dshi_0102): DNA polymerase III, alpha subunit [K02337; EC 2.7.7.7]
- dnaN (Dshi_3374): DNA polymerase III subunit beta [K02338; EC 2.7.7.7]
- dnaX (Dshi_0650): DNA polymerase III [K02343; EC 2.7.7.7]
- holA (Dshi_0055): DNA polymerase III, delta subunit [K02340; EC 2.7.7.7]
- Dshi_0921: DNA-directed DNA polymerase [K02341; EC 2.7.7.7]
- dnaQ2 (Dshi_3559): DNA polymerase III subunit epsilon [K02342; EC 2.7.7.7]
- dnaQ1 (Dshi_3448): DNA polymerase III subunit epsilon [K02342; EC 2.7.7.7]
- holC (Dshi_1192): DNA polymerase III chi subunit HolC [K02339; EC 2.7.7.7]
- priA (Dshi_1926): primosomal protein N' [K04066; EC 5.6.2.4]
